# Protein biosynthesis > translation initiation > Pre-Initiation Complex (PIC) module > eIF3 mRNA-to-PIC binding complex > component eIF3g

Organism: Fragaria vesca
Source: MapMan bin assignment (PLAZA 5.0)

Genes assigned to this bin (4):
FvH4_5g15960, FvH4_3g37070, FvH4_3g37030, FvH4_1g06650

Identifier: 17.4.1.3.7
Parent bin: Protein biosynthesis > translation initiation > Pre-Initiation Complex (PIC) module > eIF3 mRNA-to-PIC binding complex
